One subsystem of Path2Models BMID000000141432, a genome-scale metabolic model of Cyanidioschyzon merolae strain 10D: 30 reactions and 28 genes.
The model assigns no subsystems; reactions are grouped by the KEGG pathway of their KEGG reaction, so a group may be only a fragment of its pathway. Arrows are two-way because the pipeline did not curate directions.

- H2O + L-cystathionine dizwitterion <-> homocysteine zwitterion + L-serine in the intracellular. L-serine hydro-lyase (adding homocysteine; L-cystathionine-forming) (EC 4.2.1.22), encoded by CYME_CMS037C.
- homocysteine zwitterion + betaine <-> N,N-dimethylglycine zwitterion + L-methionine zwitterion in the intracellular. Trimethylaminoacetate:L-homosysteine S-methyltransferase (EC 2.1.1.5), encoded by CYME_CMJ234C.
- L-serine + glyoxylate <-> glycine + 3-hydroxypyruvate in the intracellular. L-Serine:glyoxylate aminotransferase (EC 2.6.1.45), encoded by CYME_CMS429C or CYME_CMI091C or CYME_CMN332C or CYME_CMO142C.
- (6R)-5,10-methylenetetrahydrofolate + H2O + glycine <-> L-serine + (6S)-5,6,7,8-tetrahydrofolate in the intracellular. 5,10-Methylenetetrahydrofolate:glycine hydroxymethyltransferase (EC 2.1.2.1), encoded by CYME_CMI091C or CYME_CMN332C or CYME_CMO142C or CYME_CMG086C.
- pyruvate + L-serine <-> L-alanine zwitterion + 3-hydroxypyruvate in the intracellular. L-Serine:pyruvate aminotransferase (EC 2.6.1.51), encoded by CYME_CMS429C.
- H(+) + NADH(2-) + 3-hydroxypyruvate <-> D-glycerate + NAD(+) in the intracellular. D-Glycerate:NAD+ 2-oxidoreductase (EC 1.1.1.26, 1.1.1.29, 1.1.1.79, 1.1.1.81), encoded by CYME_CMS425C.
- H(+) + 3-phospho-D-glycerate + ADP <-> D-glycerate + ATP in the intracellular. ATP:(R)-glycerate 3-phosphotransferase (EC 2.7.1.31), encoded by CMK141C.
- H(+) + 3-hydroxypyruvate + NADPH <-> D-glycerate + NADP(+) in the intracellular. D-Glycerate:NADP+ 2-oxidoreductase (EC 1.1.1.79, 1.1.1.81, 1.1.1.92), encoded by CYME_CMS425C.
- H(+) + 4-phosphonato-L-aspartic acid(2-) + NADPH <-> L-aspartate 4-semialdehyde + NADP(+) + phosphate in the intracellular. L-Aspartate-4-semialdehyde:NADP+ oxidoreductase (phosphorylating) (EC 1.2.1.11), encoded by CYME_CMG123C.
- H(+) + NADH(2-) + L-aspartate 4-semialdehyde <-> L-homoserine zwitterion + NAD(+) in the intracellular. L-Homoserine:NAD+ oxidoreductase (EC 1.1.1.3), encoded by CYME_CMN129C.
- H(+) + L-aspartate 4-semialdehyde + NADPH <-> L-homoserine zwitterion + NADP(+) in the intracellular. L-homoserine:NADP+ oxidoreductase (EC 1.1.1.3), encoded by CYME_CMN129C.
- H(+) + NADH(2-) + 3-phospho-hydroxypyruvate <-> 3-phospho-D-glycerate + NAD(+) in the intracellular. 3-Phospho-D-glycerate:NAD+ 2-oxidoreductase (EC 1.1.1.95), encoded by CYME_CMC149C.
- 3-phospho-D-glycerate <-> 2-phospho-D-glycerate in the intracellular. 2-Phospho-D-glycerate 2,3-phosphomutase (EC 5.4.2.1, 5.4.2.4), encoded by CYME_CMA037C or CYME_CMK188C.
- 2 H(+) + NADH(2-) + L-2-amino-3-oxobutanoate <-> L-threonine zwitterion + NAD(+) in the intracellular. L-threonine:NAD+ oxidoreductase (EC 1.1.1.103), encoded by CYME_CMR237C.
- H(+) + NADH(2-) + lipoylprotein <-> dihydrolipoylprotein + NAD(+) in the intracellular. dihydrolipoylprotein:NAD+ oxidoreductase (EC 1.8.1.4), encoded by CYME_CMM299C or CYME_CMQ234C.
- NH4(+) + dihydrolipoylprotein + (6R)-5,10-methylenetetrahydrofolate <-> (6S)-5,6,7,8-tetrahydrofolate + S(8)-aminomethyldihydrolipoylprotein in the intracellular. S-aminomethyldihydrolipoylprotein:(6S)-tetrahydrofolate aminomethyltransferase (ammonia-forming) (EC 2.1.2.10), encoded by CYME_CMG086C or CYME_CMI091C or CYME_CMN332C or CYME_CMO142C.
- CO(2) + S(8)-aminomethyldihydrolipoylprotein <-> glycine + lipoylprotein in the intracellular. glycine:lipoylprotein oxidoreductase (decarboxylating and acceptor-aminomethylating) (EC 1.4.4.2), encoded by CYME_CMR282C.
- H(+) + CoA + L-2-amino-3-oxobutanoate <-> acetyl-CoA(4-) + glycine in the intracellular. Acetyl-CoA:glycine C-acetyltransferase (EC 2.3.1.29, 2.3.1.37), encoded by CYME_CMO139C.
- 2-oxoglutarate + glycine <-> glyoxylate + L-glutamate in the intracellular. Glycine:2-oxoglutarate aminotransferase (EC 2.6.1.4, 2.6.1.44), encoded by CYME_CMS429C.
- 2-oxoglutarate + O-phospho-L-serine <-> 3-phospho-hydroxypyruvate + L-glutamate in the intracellular. 3-Phosphoserine:2-oxoglutarate aminotransferase (EC 2.6.1.52), encoded by CYME_CMT252C.
- H2O + 2 ferricytochrome c + glycine <-> 2 H(+) + NH4(+) + 2 ferrocytochrome c + glyoxylate in the intracellular. Glycine:ferricytochrome-c oxidoreductase (deaminating) (EC 1.4.2.1), encoded by CYME_CMS429C.
- H2O + glycine + dioxygen <-> NH4(+) + hydrogen peroxide + glyoxylate in the intracellular. glycine:oxygen oxidoreductase (deaminating) (EC 1.4.3.19, 1.4.3.3), encoded by CYME_CMS429C.
- H2O + L-cystathionine dizwitterion <-> NH4(+) + 2-oxobutanoate + L-cysteine zwitterion in the intracellular. L-cystathionine cysteine-lyase (deaminating; 2-oxobutanoate-forming) (EC 4.4.1.1), encoded by CYME_CMT389C.
- NH4(+) + 2-oxobutanoate <-> L-threonine zwitterion in the intracellular. L-threonine ammonia-lyase (2-oxobutanoate-forming) (EC 4.3.1.19), encoded by CYME_CMR420C.
- O-phosphonato-L-homoserine(2-) + H2O <-> L-threonine zwitterion + phosphate in the intracellular. O-phospho-L-homoserine phosphate-lyase (adding water;L-threonine-forming) (EC 4.2.3.1, 4.2.99.2), encoded by CYME_CMR339C.
- H2O + L-cysteine zwitterion <-> H(+) + L-serine + hydrogen sulfide in the intracellular. L-serine hydro-lyase (adding hydrogen sulfide, L-cysteine-forming) (EC 4.2.1.22, 4.4.1.1), encoded by CYME_CMS037C.
- NH4(+) + pyruvate <-> L-serine in the intracellular. L-serine ammonia-lyase (EC 4.2.1.13, 4.3.1.15, 4.3.1.17, 4.3.1.19), encoded by CYME_CMR420C.
- H2O + D-glyceraldehyde 3-phosphate + L-tryptophan zwitterion <-> L-serine + (1S,2R)-1-C-(indol-3-yl)glycerol 3-phosphate(2-) in the intracellular. L-serine hydro-lyase [adding 1-C-(indol-3-yl)glycerol 3-phosphate; L-tryptophan and glyceraldehyde-3-phosphate-forming] (EC 4.2.1.20), encoded by CYME_CMJ191C.
- NH4(+) + hydrogen peroxide + methylglyoxal <-> ammonioacetone + H2O + dioxygen in the intracellular. aminoacetone:oxygen oxidoreductase(deaminating) (EC 1.4.3.21, 1.4.3.4), encoded by CYME_CMI002C or CYME_CMS002C or CYME_CMT003C.
- ATP + L-aspartate(1-) <-> 4-phosphonato-L-aspartic acid(2-) + ADP in the intracellular. ATP:L-aspartate 4-phosphotransferase (EC 2.7.2.4), encoded by CYME_CMJ016C or CYME_CMN129C.

Genes: CYME_CMA037C, CYME_CMK188C, CMK141C, CYME_CMS429C, CYME_CMI091C, CYME_CMN332C, CYME_CMO142C, CYME_CMC149C, CYME_CMS425C, CYME_CMS037C, CYME_CMT389C, CYME_CMJ016C, CYME_CMN129C, CYME_CMT252C, CYME_CMG086C, CYME_CMR420C, CYME_CMR339C, CYME_CMR237C, CYME_CMO139C, CYME_CMG123C, CYME_CMR282C, CYME_CMI002C, CYME_CMS002C, CYME_CMT003C, CYME_CMM299C, CYME_CMQ234C, CYME_CMJ191C, CYME_CMJ234C

Subsystem: Glycine, serine and threonine metabolism